Organism: Helianthus annuus
Source: MapMan bin assignment (PLAZA 5.0)

Genes assigned to this bin (2):
- HanXRQChr03g0088831
- HanXRQChr17g0549351

MapMan bin: Protein homeostasis > ubiquitin-proteasome system > membrane-associated protein degradation > ER-associated protein degradation (ERAD) > HRD1 E3 ubiquitin ligase complex > associated plant-specific component PAWH
Identifier: 19.2.4.2.1.6
Parent bin: Protein homeostasis > ubiquitin-proteasome system > membrane-associated protein degradation > ER-associated protein degradation (ERAD) > HRD1 E3 ubiquitin ligase complex
